Organism: Hordeum vulgare
Source: MapMan bin assignment (PLAZA 5.0)

Component CAF1a/FAS1 (3):
Horvu_MOREX_2H01G315900 Horvu_MOREX_5H01G500000 Horvu_MOREX_7H01G397200

Component CAF1b/FAS2 (1):
Horvu_MOREX_7H01G442700

Component CAF1c/MSI (3):
Horvu_MOREX_5H01G549100, Horvu_MOREX_5H01G495500, Horvu_MOREX_3H01G397300

MapMan bin: Chromatin organisation > histone chaperone activities > CAF1 histone chaperone complex
Identifier: 12.2.1
Parent bin: Chromatin organisation > histone chaperone activities
Child terms with annotated genes: Chromatin organisation > histone chaperone activities > CAF1 histone chaperone complex > component CAF1a/FAS1 (3); Chromatin organisation > histone chaperone activities > CAF1 histone chaperone complex > component CAF1b/FAS2 (1); Chromatin organisation > histone chaperone activities > CAF1 histone chaperone complex > component CAF1c/MSI (3)
